Organism: Caminicella sporogenes DSM 14501. Proteins placed by automatic annotation (unreviewed entries).

Sub-pathway: D-glyceraldehyde 3-phosphate and beta-D-fructose 6-phosphate from D-ribose 5-phosphate and D-xylulose 5-phosphate (non-oxidative stage)
Step 2 of 3: transaldolase (EC 2.2.1.2). Genes: tal (SAMN02745883_01280, A0A1M6PRT9)
  D-sedoheptulose 7-phosphate + D-glyceraldehyde 3-phosphate = D-erythrose 4-phosphate + beta-D-fructose 6-phosphate [RHEA:17053]

Pathway: pentose phosphate pathway (carbohydrate degradation) in Caminicella sporogenes DSM 14501.
